KDO(2)-lipid A biosynthesis in Rhodoplanes elegans

Class: Glycolipid biosynthesis. Proteins placed by automatic annotation (unreviewed entries).

Other members. Genes: acpP (CH338_19150, A0A327KCV6)
